A KEGG organism pathway
Organism: Purpureocillium takamizusanense (Eukaryotes > Fungi > Ascomycetes > Sordariomycetes)
Derived from the reference map by orthology, which does not show that the pathway is active here.

Genes:
  CED10 (JDV02_010015): Ras-protein ced-10 [K04392]
  tmk1 (JDV02_003704): Mitogen-activated protein kinase [K04371; EC 2.7.11.24]
  HOG1 (JDV02_007838): Mitogen-activated protein kinase [K04441; EC 2.7.11.24]

Name of this pathway: Toll-like receptor signaling pathway - Purpureocillium takamizusanense
KEGG pathway ptkz04620
Class: Organismal Systems > Immune system

Specific families of pattern recognition receptors are responsible for detecting microbial pathogens and generating innate immune responses. Toll-like receptors (TLRs) are membrane-bound receptors identified as homologs of Toll in Drosophila. Mammalian TLRs are expressed on innate immune cells, such as macrophages and dendritic cells, and respond to the membrane components of Gram-positive or Gram-negative bacteria. Pathogen recognition by TLRs provokes rapid activation of innate immunity by inducing production of proinflammatory cytokines and upregulation of costimulatory molecules. TLR signaling pathways are separated into two groups: a MyD88-dependent pathway that leads to the production of proinflammatory cytokines with quick activation of NF-{kappa}B and MAPK, and a MyD88-independent pathway associated with the induction of IFN-beta and IFN-inducible genes, and maturation of dendritic cells with slow activation of NF-{kappa}B and MAPK.
